L-histidine degradation into L-glutamate in Rhodopseudomonas rhenobacensis

Class: Amino-acid degradation. Proteins placed by automatic annotation (unreviewed entries).

Sub-pathway: N-formimidoyl-L-glutamate from L-histidine
Step 1 of 3: histidine ammonia-lyase (EC 4.3.1.3). Genes: hutH (HNR60_004558, A0A7W8E0S6)
  L-histidine = trans-urocanate + NH4(+) [RHEA:21232]
Step 2 of 3: urocanate hydratase (EC 4.2.1.49). Genes: hutU (HNR60_002700, A0A7W7Z4N0)
  4-imidazolone-5-propanoate = trans-urocanate + H2O [RHEA:13101]
Step 3 of 3: imidazolonepropionase (EC 3.5.2.7). Genes: hutI (HNR60_002701, A0A7W8DZK0)
  4-imidazolone-5-propanoate + H2O = N-formimidoyl-L-glutamate [RHEA:23660]
